# RNA processing > mRNA silencing > miRNA pathway > miRNA uridylation and cytidylation > uridylyltransferase (URT1)

Organism: Zostera marina
Source: MapMan bin assignment (PLAZA 5.0)

Genes assigned to this bin (1):
- Zosma02g06100

Identifier: 16.9.2.9.2
Parent bin: RNA processing > mRNA silencing > miRNA pathway > miRNA uridylation and cytidylation
